Organism: Canis lupus familiaris
Source: Rat Genome Database Pathway Ontology annotations
Evidence codes: ISO sequence orthology

Genes annotated directly: ISO from SMPDB (4):
ALPL, AOX2, PDXP, PNPO

Pathway: hypophosphatasia pathway
A genetic metabolic disorder due to impaired bone alkaline phosphatase activity and manifesting in a range of phenotypes.
Identifier: PW:0001881
Synonyms: hypophosphatasia disease pathway
Parent terms: is a inborn error of metal metabolism pathway
